D-alanine biosynthesis in Martinezella paranaensis

Class: Amino-acid biosynthesis. Proteins placed by automatic annotation (unreviewed entries).

Sub-pathway: D-alanine from L-alanine
Step 1 of 1: alanine racemase (EC 5.1.1.1). Genes: GGD50_000595 (A0A7W8XML6)
  L-alanine = D-alanine [RHEA:20249]
